L-serine biosynthesis in Flavobacterium beibuense F44-8

Class: Amino-acid biosynthesis. Proteins placed by automatic annotation (unreviewed entries).

Sub-pathway: L-serine from 3-phospho-D-glycerate
Step 2 of 3: phosphoserine transaminase (EC 2.6.1.52). Genes: serC (Q763_02620, A0A0A2LW63)
  O-phospho-L-serine + 2-oxoglutarate = 3-phosphooxypyruvate + L-glutamate [RHEA:14329]
  4-(phosphooxy)-L-threonine + 2-oxoglutarate = (R)-3-hydroxy-2-oxo-4-phosphooxybutanoate + L-glutamate [RHEA:16573]
